Organism: Sorghum bicolor
Source: MapMan bin assignment (PLAZA 5.0)

Nicotinate N-methyltransferase (1):
LOC8059710

MapMan bin: Coenzyme metabolism > NAD/NADP biosynthesis > NAD homeostasis
Identifier: 7.9.6
Parent bin: Coenzyme metabolism > NAD/NADP biosynthesis
Child terms with annotated genes: Coenzyme metabolism > NAD/NADP biosynthesis > NAD homeostasis > nicotinate N-methyltransferase (1)
